Organism: Streptomyces paromomycinus. Proteins placed by automatic annotation (unreviewed entries).

Sub-pathway: FMN from riboflavin (ATP route)
Step 1 of 1: riboflavin kinase (EC 2.7.1.26); FAD synthase (EC 2.7.7.2). Genes: GKJPGBOP_02302 (A0A401VZX0)
  riboflavin + ATP = FMN + ADP + H(+) [RHEA:14357]
  FMN + ATP + H(+) = FAD + diphosphate [RHEA:17237]

Pathway: FMN biosynthesis (cofactor biosynthesis) in Streptomyces paromomycinus.
